Alpha-ribazole biosynthesis in Delftia lacustris

Class: Nucleoside biosynthesis. Proteins placed by automatic annotation (unreviewed entries).

Sub-pathway: alpha-ribazole from 5,6-dimethylbenzimidazole
Step 1 of 2: nicotinate-nucleotide--dimethylbenzimidazole phosphoribosyltransferase (EC 2.4.2.21). Genes: cobT (I6G47_10095, A0A7T2YX44)
  5,6-dimethylbenzimidazole + nicotinate beta-D-ribonucleotide = alpha-ribazole 5'-phosphate + nicotinate + H(+) [RHEA:11196]
